Organism: Chitinophaga silvisoli. Proteins placed by automatic annotation (unreviewed entries).

Sub-pathway: CMP-3-deoxy-D-manno-octulosonate from 3-deoxy-D-manno-octulosonate and CTP
Step 1 of 1: 3-deoxy-manno-octulosonate cytidylyltransferase (EC 2.7.7.38). Genes: kdsB (DXN04_09565, A0A3E1P5Y5)
  3-deoxy-alpha-D-manno-oct-2-ulosonate + CTP = CMP-3-deoxy-beta-D-manno-octulosonate + diphosphate [RHEA:23448]

Pathway: CMP-3-deoxy-D-manno-octulosonate biosynthesis (nucleotide-sugar biosynthesis) in Chitinophaga silvisoli.
